L-methionine biosynthesis via de novo pathway in Fontibacillus phaseoli

Class: Amino-acid biosynthesis. Proteins placed by automatic annotation (unreviewed entries).

Sub-pathway: L-homoserine from L-aspartate
Step 1 of 3: aspartate kinase (EC 2.7.2.4). Genes: DFP94_1245 (A0A369AUC2), DFP94_101731 (A0A369BRR5)
  L-aspartate + ATP = 4-phospho-L-aspartate + ADP [RHEA:23776]
Step 2 of 3: aspartate-semialdehyde dehydrogenase (EC 1.2.1.11). Genes: asd (DFP94_1244, A0A369AZ02)
  L-aspartate 4-semialdehyde + phosphate + NADP(+) = 4-phospho-L-aspartate + NADPH + H(+) [RHEA:24284]
Step 3 of 3: homoserine dehydrogenase (EC 1.1.1.3). Genes: DFP94_104339 (A0A369BE91)
  L-homoserine + NADP(+) = L-aspartate 4-semialdehyde + NADPH + H(+) [RHEA:15761]

Sub-pathway: L-methionine from L-homocysteine (MetE route)
Step 1 of 1: 5-methyltetrahydropteroyltriglutamate--homocysteine S-methyltransferase (EC 2.1.1.14). Genes: metE (DFP94_110114, A0A369B6C3)
  5-methyltetrahydropteroyltri-L-glutamate + L-homocysteine = tetrahydropteroyltri-L-glutamate + L-methionine [RHEA:21196]

Sub-pathway: L-methionine from L-homocysteine (MetH route)
Step 1 of 1: methionine synthase (EC 2.1.1.13). Genes: DFP94_1011121 (A0A369BPH6)
  (6S)-5-methyl-5,6,7,8-tetrahydrofolate + L-homocysteine = (6S)-5,6,7,8-tetrahydrofolate + L-methionine [RHEA:11172]

Sub-pathway: O-acetyl-L-homoserine from L-homoserine
Step 1 of 1: homoserine O-acetyltransferase (EC 2.3.1.31). Genes: metAA (DFP94_109142, A0A369B9Z4)
  L-homoserine + acetyl-CoA = O-acetyl-L-homoserine + CoA [RHEA:13701]
